Organism: Xanthomonas albilineans GPE PC73. Proteins placed by automatic annotation (unreviewed entries).

Sub-pathway: L-threonine from L-aspartate
Step 1 of 5: aspartate kinase (EC 2.7.2.4); homoserine dehydrogenase (EC 1.1.1.3). Genes: thrA (XALc_1240, D2UA20)
  L-aspartate + ATP = 4-phospho-L-aspartate + ADP [RHEA:23776]
  L-homoserine + NAD(+) = L-aspartate 4-semialdehyde + NADH + H(+) [RHEA:15757]
  L-homoserine + NADP(+) = L-aspartate 4-semialdehyde + NADPH + H(+) [RHEA:15761]
Step 2 of 5: aspartate-semialdehyde dehydrogenase (EC 1.2.1.11). Genes: asd (XALc_0981, D2UCB4)
  L-aspartate 4-semialdehyde + phosphate + NADP(+) = 4-phospho-L-aspartate + NADPH + H(+) [RHEA:24284]
Step 3 of 5: homoserine dehydrogenase (EC 1.1.1.3). Genes: XALc_2184 (D2UES1)
  L-homoserine + NAD(+) = L-aspartate 4-semialdehyde + NADH + H(+) [RHEA:15757]
  L-homoserine + NADP(+) = L-aspartate 4-semialdehyde + NADPH + H(+) [RHEA:15761]
Step 4 of 5: homoserine kinase (EC 2.7.1.39). Genes: thrB (XALc_1241, D2UA21)
  L-homoserine + ATP = O-phospho-L-homoserine + ADP + H(+) [RHEA:13985]
Step 5 of 5: threonine synthase (EC 4.2.3.1). Genes: thrC (XALc_1246, D2UA26)
  O-phospho-L-homoserine + H2O = L-threonine + phosphate [RHEA:10840]

Not placed at a step:
Other members. Genes: XALc_1038 (D2UDI8)

Pathway: L-threonine biosynthesis (amino-acid biosynthesis) in Xanthomonas albilineans GPE PC73.
